One subsystem of EMBL GEMs Algoriphagus mannitolivorans DSM 15301, a genome-scale metabolic model of Algoriphagus mannitolivorans DSM 15301: 3 reactions and 1 gene.
The model file names no subsystems; reactions are grouped by the subsystem or pathway that their identifiers have in BiGG, VMH, KEGG or MetaCyc, so a group may be only a fragment of its pathway.

reaction | equation | compartment | EC | gene rule | PMID
Dihydropyrimidinase (5,6-dihydrouracil) | 5,6-dihydrouracil + H2O => H+ + N-Carbamoyl-beta-alanine | cytosol | 3.5.2.2 | - | -
B-ureidopropionase | 2 H+ + H2O + N-Carbamoyl-beta-alanine => Beta-Alanine + CO2 + Ammonium | cytosol | 3.5.1.6 | WP_026951884.1 | -
Dihydrouracil dehydrogenase (NADP) | 5,6-dihydrouracil + NADP+ <=> H+ + NADPH + Uracil | cytosol | 1.3.1.2 | - | -

Subsystem: Pyrimidine catabolism